UDP-alpha-D-xylose biosynthesis in Promerops cafer

Class: Nucleotide-sugar biosynthesis. Proteins placed by automatic annotation (unreviewed entries).

Sub-pathway: UDP-alpha-D-xylose from UDP-alpha-D-glucuronate
Step 1 of 1: UDP-glucuronate decarboxylase (EC 4.1.1.35). Genes: Uxs1 (PROCAF_R06326, A0A7K6XYX3)
  UDP-alpha-D-glucuronate + H(+) = UDP-alpha-D-xylose + CO2 [RHEA:23916]
